D-alanine biosynthesis in Neolewinella agarilytica

Class: Amino-acid biosynthesis. Proteins placed by automatic annotation (unreviewed entries).

Sub-pathway: D-alanine from L-alanine
Step 1 of 1: alanine racemase (EC 5.1.1.1). Genes: SAMN05444359_1208 (A0A1H9K9M4)
  L-alanine = D-alanine [RHEA:20249]
